# ALG1
Organism: Homo sapiens
Evidence: text mining, prediction, high-throughput screens or automatic expansion of pathway diagrams; not curated as such by hand
Identifier: Q9BT22
Protein name: Chitobiosyldiphosphodolichol beta-mannosyltransferase

Text-mined or predicted regulation:
1. Transcription factors without a cited paper, each regulates transcription of ALG1: CTCF, EGR1, ETS1, HNF4A, STAT1, TFAP2C [PAZAR, DoRothEA confidence D]; MITF [HOCOMOCO, JASPAR, PAZAR, DoRothEA confidence C]; SREBF1 [ReMap, DoRothEA confidence D]; TAF1, USF1 [ENCODE-proximal]; USF2 [ENCODE-proximal, JASPAR, ReMap, DoRothEA confidence C]